EMBL GEMs Actinomyces provencensis SN12: Membrane bioenergetics
Organism: Actinomyces provencensis SN12
3 reactions and 3 genes.
The model file names no subsystems; reactions are grouped by the subsystem or pathway that their identifiers have in BiGG, VMH, KEGG or MetaCyc, so a group may be only a fragment of its pathway.

1. FMN reductase  NADPH dependent
   FMN + H+ + Nicotinamide adenine dinucleotide phosphate - reduced => Nicotinamide adenine dinucleotide phosphate + Flavin mononucleotide reduced  (cytosol)
   Genes: WP_078062112.1

2. Menauinol oxidase  72 protons
   4 H+ [cytosol] + 0.5 O2 [cytosol] + Menaquinol 7 [cytosol] => H2O [cytosol] + 4 H+ [extracellular space] + Menaquinone 7 [cytosol]

3. NADH dehydrogenase  Menaquinone 7  no proton
   H+ + Nicotinamide adenine dinucleotide - reduced + Menaquinone 7 => Nicotinamide adenine dinucleotide + Menaquinol 7  (cytosol)
   Genes: WP_075888423.1 or WP_075889662.1

Genes: WP_078062112.1, WP_075888423.1, WP_075889662.1